Nucleotide Metabolism in Streptomyces bingchenggensis BCW 1
Subsystem of EMBL GEMs Streptomyces bingchenggensis BCW 1, a genome-scale metabolic model of Streptomyces bingchenggensis BCW 1. It holds 3 reactions and 3 genes.
The model file names no subsystems; reactions are grouped by the subsystem or pathway that their identifiers have in BiGG, VMH, KEGG or MetaCyc, so a group may be only a fragment of its pathway.

1. Adenylate kinase (Inorganic triphosphate), EC 2.7.4.3
   AMP + Inorganic triphosphate ⇌ ADP + Diphosphate  (cytosol)
   Genes: WP_014178786.1

2. CTP synthase  NH3, EC 6.3.4.2
   ATP + Ammonium + UTP → ADP + CTP + 2 H+ + Phosphate  (cytosol)
   Genes: WP_014175417.1

3. 5-Methylcytosine aminohydrolase, EC 3.5.4.1
   H+ + H2O + 5-Methylcytosine ⇌ Ammonium + Thymine  (cytosol)
   Genes: WP_043487201.1